Pantothenate/CoA biosynthesis in Pseudofrankia inefficax EuI1c

Genome GCF_000166135.1 (Actinomycetota); 8 of 13 orthologous groups present.

- PanB, Ketopantoate hydroxymethyltransferase (COG0413; EC 2.1.2.11): FRAEUI1C_RS08645 (WP_013422916.1, 308 aa)
  (6R)-5,10-methylene-5,6,7,8-tetrahydrofolate + 3-methyl-2-oxobutanoate + H2O = 2-dehydropantoate + (6S)-5,6,7,8-tetrahydrofolate
- PanE, Ketopantoate reductase (COG1893; EC 1.1.1.169): FRAEUI1C_RS10035 (WP_013423183.1, 621 aa), FRAEUI1C_RS12920 (WP_013423744.1, 294 aa), FRAEUI1C_RS23490 (WP_013425844.1, 694 aa), FRAEUI1C_RS23925 (WP_013425930.1, 369 aa), FRAEUI1C_RS34895 (WP_013428112.1, 337 aa)
  (R)-pantoate + NADP(+) = 2-dehydropantoate + NADPH + H(+)
- PanD, Aspartate 1-decarboxylase (COG0853; EC 4.1.1.11): FRAEUI1C_RS16335 (WP_013424416.1, 147 aa)
  L-aspartate + H(+) = beta-alanine + CO2
- GadA, Aspartate 1-decarboxylase (COG0076; EC 4.1.1.11): FRAEUI1C_RS17550 (WP_013424658.1, 466 aa), FRAEUI1C_RS25190 (WP_041259641.1, 477 aa), FRAEUI1C_RS27830 (WP_013426703.1, 521 aa), FRAEUI1C_RS33980 (WP_049807066.1, 474 aa)
  L-aspartate + H(+) = beta-alanine + CO2
- PanC, Pantothenate synthetase (pantoate--beta-alanine ligase, AMP-forming) (COG0414; EC 6.3.2.1): FRAEUI1C_RS00875 (WP_049806793.1, 300 aa), FRAEUI1C_RS21670 (WP_049806969.1, 305 aa)
  (R)-pantoate + beta-alanine + ATP = (R)-pantothenate + AMP + diphosphate + H(+)
- CoaBC, Phosphopantothenoylcysteine synthetase (COG0452; EC 4.1.1.36;EC 6.3.2.5): FRAEUI1C_RS06435 (WP_013422478.1, 192 aa), FRAEUI1C_RS08360 (WP_157735342.1, 422 aa), FRAEUI1C_RS12445 (WP_013423651.1, 190 aa), FRAEUI1C_RS34485 (WP_013428030.1, 183 aa)
  N-[(R)-4-phosphopantothenoyl]-L-cysteine + H(+) = (R)-4'-phosphopantetheine + CO2; (R)-4'-phosphopantothenate + L-cysteine + CTP = N-[(R)-4-phosphopantothenoyl]-L-cysteine + CMP + diphosphate + H(+)
- CoaD, Phosphopantetheine adenylyltransferase (COG0669; EC 2.7.7.3): FRAEUI1C_RS05295 (WP_013422248.1, 160 aa)
  (R)-4'-phosphopantetheine + ATP + H(+) = 3'-dephospho-CoA + diphosphate
- CoaE, Dephospho-CoA kinase (COG0237; EC 2.7.1.24): FRAEUI1C_RS24310 (WP_013426007.1, 197 aa)
  3'-dephospho-CoA + ATP = ADP + CoA + H(+)
Not found in this genome: aPPS (COG1701), CoaA (COG1072), PanK (COG5146), PoK (COG1829), CAB4 (COG1019)
